Organism: Amycolatopsis vastitatis. Proteins placed by automatic annotation (unreviewed entries).

Sub-pathway: L-leucine from 3-methyl-2-oxobutanoate
Step 1 of 4: 2-isopropylmalate synthase (EC 2.3.3.13). Genes: leuA (CF165_04925, A0A229TI86)
  3-methyl-2-oxobutanoate + acetyl-CoA + H2O = (2S)-2-isopropylmalate + CoA + H(+) [RHEA:21524]
Step 2 of 4: 3-isopropylmalate dehydratase (EC 4.2.1.33). Genes: leuC (CF165_29075, A0A229SXD0), leuD (CF165_29080, A0A229SXV0)
  (2R,3S)-3-isopropylmalate = (2S)-2-isopropylmalate [RHEA:32287]
Step 3 of 4: 3-isopropylmalate dehydrogenase (EC 1.1.1.85). Genes: leuB (CF165_28930, A0A229SXQ6)
  (2R,3S)-3-isopropylmalate + NAD(+) = 4-methyl-2-oxopentanoate + CO2 + NADH [RHEA:32271]
Step 4 of 4: branched-chain-amino-acid transaminase (EC 2.6.1.42). Genes: CF165_43025 (A0A229SNF9)
  L-isoleucine + 2-oxoglutarate = (S)-3-methyl-2-oxopentanoate + L-glutamate [RHEA:24801]
  L-valine + 2-oxoglutarate = 3-methyl-2-oxobutanoate + L-glutamate [RHEA:24813]
  L-leucine + 2-oxoglutarate = 4-methyl-2-oxopentanoate + L-glutamate [RHEA:18321]

Pathway: L-leucine biosynthesis (amino-acid biosynthesis) in Amycolatopsis vastitatis.
